One subsystem of AGORA2 Olsenella profusa F019501, a genome-scale metabolic model of Olsenella profusa F019501, version 2.01: 7 reactions and 11 genes.
Reactions are grouped by the subsystem they have in other AGORA2 strains.

reaction | equation | compartment | EC | gene rule | PMID
Alanine dehydrogenase (EC 1.4.1.1) | L-alanine + H2O + NAD+ ⇌ H+ + NADH + Ammonium + Pyruvate | cytoplasm | 1.4.1.1 | g.207382.CDS.741 | -
Alanine Racemase | L-alanine ⇌ D-alanine | cytoplasm | 5.1.1.1 | g.207382.CDS.2338 or g.207382.CDS.192 | -
D-alanine--D-alanine ligase (EC 6.3.2.4) | 2 D-alanine + ATP → ADP + D-Alanyl-D-alanine + H+ + phosphate | cytoplasm | 6.3.2.4 | - | -
N-Acetyl-L-Aspartate Amidohydrolase | N-acetyl-L-aspartate(2-) + H2O → Acetate + L-aspartate | cytoplasm | 3.5.1.15 | g.207382.CDS.2515 | -
Argininosuccinate Synthase | L-aspartate + ATP + L-citrulline → AMP + N(omega)-(L-Arginino)succinate + H+ + Diphosphate | cytoplasm | 6.3.4.5 | g.207382.CDS.2180 | -
Argininosuccinate Lyase | N(omega)-(L-Arginino)succinate ⇌ L-arginine + Fumarate | cytoplasm | 4.3.2.1 | g.207382.CDS.2271 | -
Aspartate Transaminase | 2-Oxoglutarate + L-aspartate ⇌ L-glutamate + Oxaloacetate | cytoplasm | 2.6.1.1 | g.207382.CDS.1039 or g.207382.CDS.2209 or g.207382.CDS.1978 or g.207382.CDS.2224 or g.207382.CDS.884 | -

Subsystem: Alanine and aspartate metabolism